Pyrimidine catabolism in Paeniclostridium sordellii W10
Subsystem of AGORA2 Paeniclostridium sordellii W10, a genome-scale metabolic model of Paeniclostridium sordellii W10, version 2.01. It holds 12 reactions and 12 genes.
Reactions are grouped by the subsystem they have in other AGORA2 strains.

1. Cytosine Deaminase (CSND), EC 3.5.4.1
   cytosine + Water + proton -> Ammonium + uracil  (cytoplasm)
   Genes: Paeniclostridium_sordellii_W10__.RAST.CDS.1992 or Paeniclostridium_sordellii_W10__.RAST.CDS.613

2. Pyrimidine-Nucleoside Phosphorylase (Uracil) (PYNP2r), EC 2.4.2.2, 2.4.2.3
   hydrogenphosphate + Uridine <-> alpha-D-Ribose 1-phosphate + uracil  (cytoplasm)
   Genes: Paeniclostridium_sordellii_W10__.RAST.CDS.2019 or Paeniclostridium_sordellii_W10__.RAST.CDS.2673 or Paeniclostridium_sordellii_W10__.RAST.CDS.134

3. pyrimidine nucleoside phosphorylase cytosine (PYNP1r), EC 2.4.2.2
   cytosine + alpha-D-Ribose 1-phosphate <-> Cytidine + hydrogenphosphate  (cytoplasm)
   Genes: Paeniclostridium_sordellii_W10__.RAST.CDS.2019 or Paeniclostridium_sordellii_W10__.RAST.CDS.2673

4. Cytidine Deaminase (CYTD), EC 3.5.4.5
   Cytidine + Water + proton -> Ammonium + Uridine  (cytoplasm)
   Genes: Paeniclostridium_sordellii_W10__.RAST.CDS.1111

5. DCMP Deaminase (DCMPDA), EC 3.5.4.12
   dCMP + Water + proton <-> dUMP + Ammonium  (cytoplasm)
   Genes: Paeniclostridium_sordellii_W10__.RAST.CDS.1986

6. 5-Nucleotidase (dUMP) (NTD1), EC 3.1.3.5, 3.1.3.89
   dUMP + Water -> Deoxyuridine + hydrogenphosphate  (cytoplasm)
   Genes: Paeniclostridium_sordellii_W10__.RAST.CDS.1985

7. Deoxycytidine Deaminase (DCYTD), EC 3.5.4.5
   Deoxycytidine + Water + proton -> Deoxyuridine + Ammonium  (cytoplasm)
   Genes: Paeniclostridium_sordellii_W10__.RAST.CDS.1111

8. Dihydropyrimidinase (5, 6-Dihydrouracil) (DHPM1), EC 3.5.2.2
   5,6-dihydrouracil + Water -> N-carbamoyl-beta-alaninate + proton  (cytoplasm)
   Genes: Paeniclostridium_sordellii_W10__.RAST.CDS.2885

9. Dihydropyrimidinase (Dihydrothymine) (DHPM2), EC 3.5.2.2
   5,6-dihydrothymine + Water -> 3-Ureidoisobutyrate + proton  (cytoplasm)
   Genes: Paeniclostridium_sordellii_W10__.RAST.CDS.2885

10. DUTP Diphosphatase (DUTPDP), EC 3.6.1.-, 3.6.1.23, 3.6.1.9
   dUTP + Water -> dUMP + proton + Diphosphate  (cytoplasm)
   Genes: Paeniclostridium_sordellii_W10__.RAST.CDS.202 or Paeniclostridium_sordellii_W10__.RAST.CDS.3142

11. 5-Methylcytosine aminohydrolase (MCSNAH1r), EC 3.5.4.1
   5-Methylcytosine + Water + proton -> Ammonium + Thymine  (cytoplasm)
   Genes: Paeniclostridium_sordellii_W10__.RAST.CDS.1992 or Paeniclostridium_sordellii_W10__.RAST.CDS.613

12. P1,P4-Bis(5-nucleosyl)-tetraphosphate nucleotidohydrolase (UP4GH), EC 3.6.1.17
   Water + P1,P4-Bis(5-uridyl) tetraphosphate; UppppU <-> 2 proton + UMP + UTP  (cytoplasm)
   Genes: Paeniclostridium_sordellii_W10__.RAST.CDS.1120

Genes: Paeniclostridium_sordellii_W10__.RAST.CDS.1992, Paeniclostridium_sordellii_W10__.RAST.CDS.613, Paeniclostridium_sordellii_W10__.RAST.CDS.1111, Paeniclostridium_sordellii_W10__.RAST.CDS.1986, Paeniclostridium_sordellii_W10__.RAST.CDS.2885, Paeniclostridium_sordellii_W10__.RAST.CDS.202, Paeniclostridium_sordellii_W10__.RAST.CDS.3142, Paeniclostridium_sordellii_W10__.RAST.CDS.1985, Paeniclostridium_sordellii_W10__.RAST.CDS.2019, Paeniclostridium_sordellii_W10__.RAST.CDS.2673, Paeniclostridium_sordellii_W10__.RAST.CDS.134, Paeniclostridium_sordellii_W10__.RAST.CDS.1120